Organism: Hymenobacter luteus. Proteins placed by automatic annotation (unreviewed entries).

Sub-pathway: 3-deoxy-D-manno-octulosonate from D-ribulose 5-phosphate
Step 2 of 3: 3-deoxy-8-phosphooctulonate synthase (EC 2.5.1.55). Genes: HNQ93_000095 (A0A7W9SWP5)
  D-arabinose 5-phosphate + phosphoenolpyruvate + H2O = 3-deoxy-alpha-D-manno-2-octulosonate-8-phosphate + phosphate [RHEA:14053]

Pathway: 3-deoxy-D-manno-octulosonate biosynthesis (carbohydrate biosynthesis) in Hymenobacter luteus.
